Organism: Micromonas commoda
Source: MapMan bin assignment (PLAZA 5.0)

Glutamate family (27):
MCO05G631, MCO01G430, MCO10G161, MCO14G482, MCO15G615, MCO12G375, MCO08G013, MCO05G701, MCO12G245, MCO12G058, MCO08G094, MCO02G311, MCO07G210, MCO14G281, MCO10G085, MCO14G189, MCO04G012, MCO06G190, MCO07G645, MCO11G430, MCO01G265, MCO01G429, MCO05G057, MCO15G296, MCO07G613,
MCO11G008, MCO12G331

Aspartate family (23):
MCO01G027, MCO01G357, MCO01G644, MCO01G645, MCO01G646, MCO02G107, MCO03G265, MCO04G115, MCO05G194, MCO07G176, MCO07G354, MCO08G154, MCO10G197, MCO10G303, MCO10G385, MCO11G076, MCO11G261, MCO11G845, MCO14G156, MCO15G150, MCO15G557, MCO16G320, MCO16G413

Pyruvate family (8):
MCO12G388, MCO02G107, MCO08G154, MCO04G119, MCO11G076, MCO03G265, MCO07G354, MCO11G804

Serine family (7):
MCO02G080, MCO16G297, MCO05G462, MCO11G731, MCO03G424, MCO15G451, MCO07G022

Shikimate family (17):
MCO01G587, MCO01G625, MCO01G690, MCO02G005, MCO02G328, MCO05G587, MCO11G068, MCO11G189, MCO11G486, MCO11G720, MCO11G852, MCO12G135, MCO12G366, MCO13G134, MCO13G279, MCO14G135, MCO16G531

MapMan bin: Amino acid metabolism > biosynthesis
Identifier: 4.1
Parent bin: Amino acid metabolism
Child terms with annotated genes: Amino acid metabolism > biosynthesis > glutamate family (27); Amino acid metabolism > biosynthesis > aspartate family (23); Amino acid metabolism > biosynthesis > pyruvate family (8); Amino acid metabolism > biosynthesis > serine family (7); Amino acid metabolism > biosynthesis > shikimate family (17)
